Secondary metabolism > nitrogen-containing secondary compounds > glucosinolates > glucosinolate synthesis
Galdieria sulphuraria, MapMan bin assignment (Mercator4 X4, Ensembl Plants 39)

Identifier: 9.3.3.1
Parent bin: Secondary metabolism > nitrogen-containing secondary compounds > glucosinolates
Child terms with annotated genes: Secondary metabolism > nitrogen-containing secondary compounds > glucosinolates > glucosinolate synthesis > methylthioalkylmalate isomerase (2); Secondary metabolism > nitrogen-containing secondary compounds > glucosinolates > glucosinolate synthesis > methylthioalkylmalate dehydrogenase (2); Secondary metabolism > nitrogen-containing secondary compounds > glucosinolates > glucosinolate synthesis > gamma-glutamyl peptidase (1)

Secondary metabolism > nitrogen-containing secondary compounds > glucosinolates > glucosinolate synthesis > methylthioalkylmalate isomerase (2):
Gasu_04390, Gasu_43500

Secondary metabolism > nitrogen-containing secondary compounds > glucosinolates > glucosinolate synthesis > methylthioalkylmalate dehydrogenase (2):
Gasu_34040 Gasu_35310

Secondary metabolism > nitrogen-containing secondary compounds > glucosinolates > glucosinolate synthesis > gamma-glutamyl peptidase (1):
Gasu_38980
